MapMan bin: Lipid metabolism > lipid trafficking
Species: Marchantia polymorpha
Database: MapMan bin assignment (MapMan store resource 538)
Identifier: 5.7
Parent bin: Lipid metabolism
Child terms with annotated genes: Lipid metabolism > lipid trafficking > acyl-CoA-binding protein activities (3); Lipid metabolism > lipid trafficking > endoplasmic reticulum-plasma membrane lipid transfer (1); Lipid metabolism > lipid trafficking > endoplasmic reticulum-plastid lipid transfer (14)

Lipid metabolism > lipid trafficking > acyl-CoA-binding protein activities (3):
mapoly0004s0054 mapoly0094s0063 mapoly0146s0043

Lipid metabolism > lipid trafficking > endoplasmic reticulum-plasma membrane lipid transfer (1):
mapoly0020s0142

Lipid metabolism > lipid trafficking > endoplasmic reticulum-plastid lipid transfer (14):
mapoly0038s0049, mapoly0009s0074, mapoly0041s0072, mapoly0204s0010, mapoly0002s0259, mapoly0086s0023, mapoly0053s0006, mapoly0149s0025, mapoly0020s0113, mapoly0061s0117, mapoly0026s0031, mapoly0020s0104, mapoly0005s0144, mapoly0152s0029
